Organism: Aegilops tauschii
Source: MapMan bin assignment (PLAZA 5.0)

Global genome (4):
AET7Gv20537300, AET3Gv20121000, AET2Gv20346000, AET1Gv21028800

Transcription-coupled (8):
AET2Gv20556400, AET3Gv20178700, AET3Gv20719400, AET3Gv20830000, AET3Gv21045900, AET3Gv21055200, AET4Gv20426900, AET5Gv20282700

Multi-functional TFIIh complex (10):
AET1Gv20218200, AET1Gv20597000, AET2Gv20822100, AET2Gv21237500, AET3Gv20633300, AET3Gv20930500, AET4Gv20139500, AET6Gv20210300, AET7Gv20334400, AET7Gv20755800

XPF-ERCC1 endonuclease complex (2):
AET1Gv20473600, AET4Gv20855800

Endonuclease (1):
AET4Gv20637700

MapMan bin: DNA damage response > nucleotide excision repair (NER)
Identifier: 14.6
Parent bin: DNA damage response
Child terms with annotated genes: DNA damage response > nucleotide excision repair (NER) > global genome nucleotide excision repair (GG-NER) (4); DNA damage response > nucleotide excision repair (NER) > transcription-coupled nucleotide excision repair (TC-NER) (8); DNA damage response > nucleotide excision repair (NER) > multi-functional TFIIh complex (10); DNA damage response > nucleotide excision repair (NER) > XPF-ERCC1 DNA repair endonuclease complex (2); DNA damage response > nucleotide excision repair (NER) > DNA repair endonuclease (XPG) (1)
